Organism: Jannaschia helgolandensis. Proteins placed by automatic annotation (unreviewed entries).

Other members. Genes: SAMN04488526_1662 (A0A1H7LAH5)

Pathway: acetoin degradation (ketone degradation) in Jannaschia helgolandensis.
